thiosulfate disproportionation IV (rhodanese)

Organism: Prunus avium
Source: SweetcherryCyc enzyme list, placed on PMN pathways by enzyme name (computationally predicted pathway/genome database)

Steps:
1. thiosulfate + hydrogen cyanide => 2 H+ + sulfite + thiocyanate (EC 2.8.1.1; THIOSULFATE-SULFURTRANSFERASE-RXN; location: periplasm (sensu Gram-negative Bacteria), cytosol)
   enzyme: thiosulfate sulfurtransferase, encoded by PAV_SC0000672.1_G050.1.MK, PAV_SC0000813.1_G200.1.MK

Genes (2): PAV_SC0000672.1_G050.1.MK, PAV_SC0000813.1_G200.1.MK

Identifier: PWY-5350
Pathway class: Thiosulfate Disproportionation
Evidence in the reference record: experimental

Summary (from the reference record of this pathway):
Cyanide may be produced in plants during a number of biochemical processes including cyanogenic glucoside degradation and ethylene biosynthesis I (plants) (rev in ). Cyanide is quite toxic and plants need mechanisms to protect themselves from this compound. β-cyanoalanine synthases appear to play a primary role in cyanide detoxification in plants (shown in the cyanide degradation pathway), however, other mechansims, such as the thiosulfanate disproportionation depicted in this pathway, may also be part of the cyanide detoxification process. Although the majority of cyanide may be actively metabolised by plants, cyanide may also contribute to the regulation of several plant processes such as ethylene biosynthesis, nitrate assimiliation, and seed germination. Arabidopsis plants have been shown to have thiosulfate sulfurtransferase activity that increases during the 5th and 6th week of the plant growth period [PMID 17408957]. Several sulfurtransferase enzymes have been shown to accept thiosulfate as a substrate in vitro, including ST1 (3-mercaptopyruvate sulfurtransferase), ST2 (3-mercaptopyruvate sulfurtransferase), and ST16 (sulfurtransferase), however, based on their low activity with this substrate, these are not good candidates for participating in this pathway in vivo [PMID 12482606, 10951223]. However, STR18 shows a high degree of activity in vitro [PMID 12482606] and its expression levels are only detectable in 5 and 6 week-old plants, closely matching the rise in thiosulfate sulfurtransferase activity observed in mature plants [PMID 17408957].
